A KEGG organism pathway
Organism: Vicugna pacos (alpaca) (Eukaryotes > Animals > Mammals > Artiodactyla)
Projected from a reference pathway through KEGG orthologs, so not all of it need apply to this organism.

## Interactions and regulation (reference wiring, genes placed by orthology)
  Key: -> activation, -| inhibition, => induced expression, =| repressed expression, --- binding, -+- dissociation, ..> indirect effect, -/- lost interaction, ... state change.
  Dopamine -> DRD2; DRD1; DRD5; DRD3/DRD4
  DRD2 -| TH (indirect effect)
  DRD5 -> 102536841 [GNAQ]; GNAS/GNAL/102533381 [GNAS]
  GNAS/GNAL/102533381 [GNAS] -> ADCY5
  ADCY5 -> 3',5'-Cyclic AMP
  3',5'-Cyclic AMP -> PRKACB/PRKACA
  PRKACB/PRKACA -> CREB1 group (CREB1, ATF2, ATF4, CREB3L3, CREB3L4, CREB3L1, CREB3, CREB3L2, CREB5, ATF6B); CACNA1C/CACNA1D; GRIN2A/GRIN2B; GRIA1 group (GRIA1, GRIA2, GRIA3, GRIA4) (phosphorylation)
  PRKACB/PRKACA -> MAPK12 group (MAPK12, MAPK11, MAPK14, MAPK13, MAPK8, MAPK10, MAPK9) (indirect effect)
  PRKACB/PRKACA -| 102524652 [SCN1A] (phosphorylation)
  MAPK12 group -> FOS
  102536841 [GNAQ] -> PLCB1 group (PLCB1, PLCB4, PLCB2, PLCB3)
  PLCB1 group -> D-myo-Inositol 1,4,5-trisphosphate; Diacylglycerol
  D-myo-Inositol 1,4,5-trisphosphate -> ITPR1/ITPR2/ITPR3
  Diacylglycerol -> PRKCA/PRKCB/PRKCG
  PRKCA/PRKCB/PRKCG -> FOS
  DRD1 -> 102536841 [GNAQ]; GNAS/GNAL/102533381 [GNAS]
  DRD1 --- CALY
  DRD2 -> SLC6A3
  DRD2 -> GNAI3 group (GNAI3, GNAI2, GNAI1, GNAO1, GNB1, GNB2, GNB3, GNB4, GNB5, GNG2, GNG3, GNG4, GNG5, GNG10, GNG11, GNG12, GNG14, GNG13, GNGT1, GNGT2); the complex of ARRB2/ARRB1 + PPP2CB group (PPP2CB, PPP2CA, PPP2R1A, PPP2R1B, PPP2R2B, PPP2R2A, PPP2R2C, PPP2R3A, PPP2R3B, PPP2R3C, PPP2R5C, PPP2R5E, PPP2R5A, PPP2R5D, PPP2R5B)
  GNAI3 group -> KCNJ3 group (KCNJ3, KCNJ6, KCNJ9, KCNJ5); PLCB1 group
  GNAI3 group -| CACNA1A/CACNA1B; 102524652 [SCN1A]; ADCY5
  DRD3/DRD4 -> GNAI3 group
  Calcium cation -> CALM2 group (CALM2, CALM3, CALM1, CALML5, CALML4, 102532310 [CALM]); PRKCA/PRKCB/PRKCG; CREB1 group
  CALM2 group -> PPP3CA/PPP3CB/PPP3CC; CAMK2B group (CAMK2B, CAMK2G, CAMK2D, CAMK2A)
  PPP3CA/PPP3CB/PPP3CC -| CACNA1C/CACNA1D (dephosphorylation)
  PPP1CB/PPP1CC/PPP1CA -| CACNA1C/CACNA1D; GRIN2A/GRIN2B; GRIA1 group (dephosphorylation)
  PPP2CB group -| AKT1/AKT3/AKT2 (dephosphorylation)
  AKT1/AKT3/AKT2 -| GSK3A/GSK3B (phosphorylation)
  GSK3A/GSK3B -| GRIN2A/GRIN2B; the complex of KIF5C/KIF5A/KIF5B + GRIA1 group (indirect effect)
  GSK3A/GSK3B -> the complex of CLOCK + BMAL1 (indirect effect)

## Genes
  MAOA (102543584): amine oxidase [flavin-containing] A [K00274; EC 1.4.3.4]
  MAOB (102543830): amine oxidase [flavin-containing] B [K00274; EC 1.4.3.4]
  TH (102544796): LOW QUALITY PROTEIN: tyrosine 3-monooxygenase [K00501; EC 1.14.16.2]
  COMT (102528864): catechol O-methyltransferase isoform X1 [K00545; EC 2.1.1.6]
  TOMT (107033453): transmembrane O-methyltransferase [K00545; EC 2.1.1.6]
  DDC (102538646): aromatic-L-amino-acid decarboxylase [K01593; EC 4.1.1.28, 4.1.1.105]
  CALM2 (102531096): calmodulin-2 [K02183]
  102532310: calmodulin-like [K02183]
  CALM3 (102533842): calmodulin-3 [K02183]
  CALM1 (102539425): calmodulin-1 [K02183]
  CALML5 (102542241): calmodulin-like protein 5 [K02183]
  CALML4 (102544854): LOW QUALITY PROTEIN: calmodulin-like protein 4 [K02183]
  CLOCK (102529531): circadian locomoter output cycles protein kaput isoform X1 [K02223; EC 2.3.1.48]
  BMAL1 (102533174): aryl hydrocarbon receptor nuclear translocator-like protein 1 [K02296]
  PRKCA (102541926): protein kinase C alpha type isoform X2 [K02677; EC 2.7.11.13]
  GSK3B (102539918): glycogen synthase kinase-3 beta isoform X1 [K03083; EC 2.7.11.26]
  PPP2R1A (102543888): serine/threonine-protein phosphatase 2A 65 kDa regulatory subunit A alpha isoform isoform X2 [K03456]
  PPP2R1B (102545534): serine/threonine-protein phosphatase 2A 65 kDa regulatory subunit A beta isoform [K03456]
  DRD1 (102535792): D(1A) dopamine receptor [K04144]
  DRD2 (102529763): D(2) dopamine receptor isoform X2 [K04145]
  DRD3 (102543321): LOW QUALITY PROTEIN: D(3) dopamine receptor [K04146]
  DRD4 (102527132): D(4) dopamine receptor [K04147]
  CACNA1A (102529757): LOW QUALITY PROTEIN: voltage-dependent P/Q-type calcium channel subunit alpha-1A [K04344]
  PRKACB (102528179): cAMP-dependent protein kinase catalytic subunit beta isoform X1 [K04345; EC 2.7.11.11]
  PRKACA (102534902): cAMP-dependent protein kinase catalytic subunit alpha [K04345; EC 2.7.11.11]
  GNG12 (107033627): guanine nucleotide-binding protein G(I)/G(S)/G(O) subunit gamma-12 [K04347]
  GNG14 (107033717): putative guanine nucleotide-binding protein G(I)/G(S)/G(O) subunit gamma-14 [K04347]
  PPP3CA (102525703): serine/threonine-protein phosphatase 2B catalytic subunit alpha isoform isoform X1 [K04348; EC 3.1.3.16]
  PPP3CB (102540381): serine/threonine-protein phosphatase 2B catalytic subunit beta isoform isoform X3 [K04348; EC 3.1.3.16]
  PPP3CC (102543544): serine/threonine-protein phosphatase 2B catalytic subunit gamma isoform isoform X2 [K04348; EC 3.1.3.16]
  PPP2R2B (102531046): serine/threonine-protein phosphatase 2A 55 kDa regulatory subunit B beta isoform isoform X2 [K04354]
  PPP2R2A (102538057): serine/threonine-protein phosphatase 2A 55 kDa regulatory subunit B alpha isoform isoform X2 [K04354]
  PPP2R2C (102544198): protein phosphatase 2, regulatory subunit B, gamma [K04354]
  ATF4 (102531881): cyclic AMP-dependent transcription factor ATF-4 [K04374]
  FOS (102533186): proto-oncogene c-Fos [K04379]
  PPP2CB (102536954): serine/threonine-protein phosphatase 2A catalytic subunit beta isoform [K04382; EC 3.1.3.16]
  PPP2CA (102537087): serine/threonine-protein phosphatase 2A catalytic subunit alpha isoform [K04382; EC 3.1.3.16]
  ARRB2 (102536324): beta-arrestin-2 [K04439]
  ARRB1 (102545544): beta-arrestin-1 isoform X3 [K04439]
  MAPK8 (102528221): mitogen-activated protein kinase 8 isoform X1 [K04440; EC 2.7.11.24]
  MAPK10 (102539859): mitogen-activated protein kinase 10 [K04440; EC 2.7.11.24]
  MAPK9 (102543430): mitogen-activated protein kinase 9 isoform X1 [K04440; EC 2.7.11.24]
  MAPK12 (102525219): mitogen-activated protein kinase 12 isoform X7 [K04441; EC 2.7.11.24]
  MAPK11 (102531650): mitogen-activated protein kinase 11 isoform X1 [K04441; EC 2.7.11.24]
  MAPK14 (102540698): mitogen-activated protein kinase 14 [K04441; EC 2.7.11.24]
  MAPK13 (102541290): mitogen-activated protein kinase 13 isoform X1 [K04441; EC 2.7.11.24]
  ATF2 (102542128): cyclic AMP-dependent transcription factor ATF-2 isoform X1 [K04450]
  AKT1 (102526860): RAC-alpha serine/threonine-protein kinase isoform X1 [K04456; EC 2.7.11.1]
  AKT3 (102542031): RAC-gamma serine/threonine-protein kinase isoform X1 [K04456; EC 2.7.11.1]
  AKT2 (102546009): RAC-beta serine/threonine-protein kinase isoform X1 [K04456; EC 2.7.11.1]
  CAMK2B (102536144): calcium/calmodulin-dependent protein kinase type II subunit beta isoform X1 [K04515; EC 2.7.11.17]
  CAMK2G (102541361): calcium/calmodulin-dependent protein kinase type II subunit gamma [K04515; EC 2.7.11.17]
  CAMK2D (102543778): calcium/calmodulin-dependent protein kinase type II subunit delta isoform X3 [K04515; EC 2.7.11.17]
  CAMK2A (102544405): calcium/calmodulin-dependent protein kinase type II subunit alpha isoform X1 [K04515; EC 2.7.11.17]
  GNAO1 (102532808): guanine nucleotide-binding protein G(o) subunit alpha isoform X1 [K04534]
  GNB1 (102537006): guanine nucleotide-binding protein G(I)/G(S)/G(T) subunit beta-1 [K04536]
  GNB2 (102534586): guanine nucleotide-binding protein G(I)/G(S)/G(T) subunit beta-2 [K04537]
  GNB4 (102544072): guanine nucleotide-binding protein subunit beta-4 [K04538]
  GNB5 (102533271): guanine nucleotide-binding protein subunit beta-5 isoform X1 [K04539]
  GNG3 (102538024): guanine nucleotide-binding protein G(I)/G(S)/G(O) subunit gamma-3 [K04540]
  GNG4 (102545167): guanine nucleotide-binding protein G(I)/G(S)/G(O) subunit gamma-4 [K04541]
  GNG5 (102526370): guanine nucleotide-binding protein G(I)/G(S)/G(O) subunit gamma-5 [K04542]
  GNG10 (116280345): guanine nucleotide-binding protein G(I)/G(S)/G(O) subunit gamma-10 [K04545]
  GNG11 (102536904): guanine nucleotide-binding protein G(I)/G(S)/G(O) subunit gamma-11 [K04546]
  GNG13 (102538587): guanine nucleotide-binding protein G(I)/G(S)/G(O) subunit gamma-13 [K04547]
  GNGT1 (102537146): guanine nucleotide-binding protein G(T) subunit gamma-T1 [K04548]
  GNGT2 (107034536): guanine nucleotide-binding protein G(I)/G(S)/G(O) subunit gamma-T2 isoform X1 [K04549]
  GNAI3 (102525399): guanine nucleotide-binding protein G(i) subunit alpha [K04630]
  GNAI2 (102541755): guanine nucleotide-binding protein G(i) subunit alpha-2 [K04630]
  GNAI1 (102543440): guanine nucleotide-binding protein G(i) subunit alpha-1 isoform X1 [K04630]
  GNAS (102528916): LOW QUALITY PROTEIN: neuroendocrine secretory protein 55 [K04632]
  102533381: LOW QUALITY PROTEIN: guanine nucleotide-binding protein G(s) subunit alpha isoforms XLas [K04632]
  GNAL (102536691): guanine nucleotide-binding protein G(olf) subunit alpha [K04633]
  102536841: guanine nucleotide-binding protein G(q) subunit alpha [K04634]
  102524652: voltage-gated sodium channel type I alpha [K04833]
  CACNA1B (102539072): LOW QUALITY PROTEIN: voltage-dependent N-type calcium channel subunit alpha-1B [K04849]
  CACNA1C (102538871): LOW QUALITY PROTEIN: voltage-dependent L-type calcium channel subunit alpha-1C [K04850]
  CACNA1D (102539274): voltage-dependent L-type calcium channel subunit alpha-1D isoform X1 [K04851]
  ITPR1 (102535688): LOW QUALITY PROTEIN: inositol 1,4,5-trisphosphate receptor type 1 [K04958]
  ITPR2 (102529461): inositol 1,4,5-trisphosphate receptor type 2 [K04959]
  ITPR3 (102527986): inositol 1,4,5-trisphosphate receptor type 3 isoform X1 [K04960]
  KCNJ3 (102532045): G protein-activated inward rectifier potassium channel 1 isoform X1 [K04997]
  KCNJ5 (102534532): G protein-activated inward rectifier potassium channel 4 [K04999]
  KCNJ6 (102537978): G protein-activated inward rectifier potassium channel 2 [K05000]
  KCNJ9 (102542515): G protein-activated inward rectifier potassium channel 3 isoform X3 [K05002]
  SLC6A3 (102539205): solute carrier family 6 (neurotransmitter transporter, dopamine) member 3 [K05036]
  GRIA1 (102529534): glutamate receptor 1 isoform X1 [K05197]
  GRIA2 (102542018): glutamate receptor 2 isoform X3 [K05198]
  GRIA3 (102544562): glutamate receptor 3 isoform X1 [K05199]
  GRIA4 (102539059): glutamate receptor 4 isoform X1 [K05200]
  GRIN2A (102528001): glutamate receptor ionotropic, NMDA 2A [K05209]
  GRIN2B (102537026): glutamate receptor ionotropic, NMDA 2B [K05210]
  DRD5 (102524750): D(1B) dopamine receptor [K05840]
  PLCB1 (102529315): 1-phosphatidylinositol 4,5-bisphosphate phosphodiesterase beta-1 isoform X1 [K05858; EC 3.1.4.11]
  PLCB4 (102529761): 1-phosphatidylinositol 4,5-bisphosphate phosphodiesterase beta-4 isoform X2 [K05858; EC 3.1.4.11]
  PLCB2 (102531845): 1-phosphatidylinositol 4,5-bisphosphate phosphodiesterase beta-2 [K05858; EC 3.1.4.11]
  PLCB3 (102538560): LOW QUALITY PROTEIN: 1-phosphatidylinositol 4,5-bisphosphate phosphodiesterase beta-3 [K05858; EC 3.1.4.11]
  CREB1 (102531048): cyclic AMP-responsive element-binding protein 1 isoform X1 [K05870]
  PPP1CB (102532474): serine/threonine-protein phosphatase PP1-beta catalytic subunit [K06269; EC 3.1.3.16]
  PPP1CC (102534257): serine/threonine-protein phosphatase PP1-gamma catalytic subunit isoform X3 [K06269; EC 3.1.3.16]
  PPP1CA (102536752): serine/threonine-protein phosphatase PP1-alpha catalytic subunit [K06269; EC 3.1.3.16]
  GNB3 (102530911): guanine nucleotide-binding protein G(I)/G(S)/G(T) subunit beta-3 isoform X2 [K07825]
  GNG2 (102537024): guanine nucleotide-binding protein G(I)/G(S)/G(O) subunit gamma-2 [K07826]
  ADCY5 (102534219): adenylate cyclase type 5 [K08045; EC 4.6.1.1]
  SLC18A1 (102528246): MFS transporter, DHA1 family, solute carrier family 18 (vesicular amine transporter), member A1/2 [K08155]
  SLC18A2 (102534389): MFS transporter, DHA1 family, solute carrier family 18 (vesicular amine transporter), member A1/2 [K08155]
  GSK3A (102528020): glycogen synthase kinase-3 alpha [K08822; EC 2.7.11.26]
  CREB5 (102540303): cyclic AMP-responsive element-binding protein 5 isoform X5 [K09047]
  CREB3L3 (102534415): cyclic AMP-responsive element-binding protein 3-like protein 3 isoform X1 [K09048]
  CREB3L4 (102534951): cyclic AMP-responsive element-binding protein 3-like protein 4 isoform X1 [K09048]
  CREB3L1 (102538690): cyclic AMP-responsive element-binding protein 3-like protein 1 [K09048]
  CREB3 (102541872): cyclic AMP-responsive element-binding protein 3 [K09048]
  CREB3L2 (102544965): cyclic AMP-responsive element-binding protein 3-like protein 2 [K09048]
  ATF6B (102530505): cyclic AMP-dependent transcription factor ATF-6 beta [K09049]
  KIF5C (102526061): kinesin heavy chain [K10396; EC 5.6.1.3]
  KIF5A (102528743): kinesin heavy chain isoform X3 [K10396; EC 5.6.1.3]
  KIF5B (102537442): kinesin-1 heavy chain isoform X1 [K10396; EC 5.6.1.3]
  PPP2R3A (102534388): serine/threonine-protein phosphatase 2A regulatory subunit B'' subunit alpha isoform X3 [K11583]
  PPP2R3B (102540251): serine/threonine-protein phosphatase 2A regulatory subunit B'' subunit beta [K11583]
  PPP2R3C (102542819): serine/threonine-protein phosphatase 2A regulatory subunit B'' subunit gamma isoform X1 [K11583]
  PPP2R5C (102527762): serine/threonine-protein phosphatase 2A 56 kDa regulatory subunit gamma isoform isoform X2 [K11584]
  PPP2R5E (102528266): serine/threonine-protein phosphatase 2A 56 kDa regulatory subunit epsilon isoform isoform X1 [K11584]
  PPP2R5A (102530318): serine/threonine-protein phosphatase 2A 56 kDa regulatory subunit alpha isoform [K11584]
  PPP2R5D (102541861): serine/threonine-protein phosphatase 2A 56 kDa regulatory subunit delta isoform [K11584]
  PPP2R5B (102544732): LOW QUALITY PROTEIN: serine/threonine-protein phosphatase 2A 56 kDa regulatory subunit beta isoform [K11584]
  CALY (102536667): neuron-specific vesicular protein calcyon [K15493]
  PRKCB (102526158): protein kinase C beta type isoform X1 [K19662; EC 2.7.11.13]
  PRKCG (102542323): protein kinase C gamma type [K19663; EC 2.7.11.13]

The pathway described above: Dopaminergic synapse - Vicugna pacos (alpaca)
KEGG pathway vpc04728
Class: Organismal Systems > Nervous system
